# Vesicle trafficking > post-Golgi trafficking > target membrane fusion > membrane fusion complexes > R-type SNARE longin components

Organism: Actinidia chinensis
Source: MapMan bin assignment (PLAZA 5.0)

Vesicle trafficking > post-Golgi trafficking > target membrane fusion > membrane fusion complexes > R-type SNARE longin components > VAMP7-group component (15):
Actinidia39959 Actinidia01466 Actinidia35471 Actinidia40260 Actinidia37585 Actinidia07319 Actinidia11398 Actinidia18624 Actinidia14595 Actinidia09491 Actinidia15667 Actinidia21948 Actinidia39958 Actinidia23730 Actinidia35956

Vesicle trafficking > post-Golgi trafficking > target membrane fusion > membrane fusion complexes > R-type SNARE longin components > YKT6-group component (4):
- Actinidia38342
- Actinidia04282
- Actinidia38685
- Actinidia23542

Vesicle trafficking > post-Golgi trafficking > target membrane fusion > membrane fusion complexes > R-type SNARE longin components > SEC22-group component (6):
Actinidia24715, Actinidia21806, Actinidia03119, Actinidia24448, Actinidia31165, Actinidia26013

Identifier: 22.3.5.1.5
Parent bin: Vesicle trafficking > post-Golgi trafficking > target membrane fusion > membrane fusion complexes
Child terms with annotated genes: Vesicle trafficking > post-Golgi trafficking > target membrane fusion > membrane fusion complexes > R-type SNARE longin components > VAMP7-group component (15); Vesicle trafficking > post-Golgi trafficking > target membrane fusion > membrane fusion complexes > R-type SNARE longin components > YKT6-group component (4); Vesicle trafficking > post-Golgi trafficking > target membrane fusion > membrane fusion complexes > R-type SNARE longin components > SEC22-group component (6)
